Organism: Fragaria vesca
Source: MapMan bin assignment (PLAZA 5.0)

Genes assigned to this bin (9):
FvH4_6g34000, FvH4_6g09700, FvH4_3g11830, FvH4_6g50810, FvH4_5g12920, FvH4_7g05080, FvH4_4g35440, FvH4_4g28450, FvH4_5g29681

MapMan bin: Solute transport > primary active transport > P-type ATPase superfamily > P4 family > phospholipid flippase complex > P4-type ATPase component ALA
Identifier: 24.1.2.4.1.1
Parent bin: Solute transport > primary active transport > P-type ATPase superfamily > P4 family > phospholipid flippase complex
